# LOC103857301 targets

Organism: Brassica rapa
Source: PlantRegMap

Genes with the motif in their promoter (896):
LOC103827767, LOC103827839, LOC103827898, LOC103827900, LOC103827929, LOC103827975, LOC103828084, LOC103828136, LOC103828236, LOC103828592, LOC103828602, LOC103828930, LOC103828936, LOC103828977, LOC103829020, LOC103829021, LOC103829058, LOC103829112, LOC103829161, LOC103829190, LOC103829214, LOC103829262, LOC103829326, LOC103829505, LOC103829554,
LOC103829555, LOC103829559, LOC103829579, LOC103829583, LOC103829630, LOC103829746, LOC103829800, LOC103829818, LOC103829846, LOC103829855, LOC103829909, LOC103829934, LOC103829946, LOC103829962, LOC103829983, LOC103830104, LOC103830120, LOC103830271, LOC103830278, LOC103830436, LOC103830437, LOC103830440, LOC103830477, LOC103830571, LOC103830717,
LOC103830810, LOC103830823, LOC103830899, LOC103830930, LOC103830950, LOC103831187, LOC103831240, LOC103831312, LOC103831557, LOC103831614, LOC103831670, LOC103831735, LOC103831740, LOC103831798, LOC103831827, LOC103831899, LOC103831901, LOC103831910, LOC103831914, LOC103831918, LOC103831981, LOC103832119, LOC103832123, LOC103832144, LOC103832153,
LOC103832224, LOC103832231, LOC103832242, LOC103832320, LOC103832358, LOC103832371, LOC103832485, LOC103832492, LOC103832494, LOC103832499, LOC103832500, LOC103832528, LOC103832562, LOC103832575, LOC103832602, LOC103832655, LOC103832685, LOC103832722, LOC103832857, LOC103832861, LOC103832924, LOC103832963, LOC103833100, LOC103833121, LOC103833191,
LOC103833196, LOC103833256, LOC103833294, LOC103833313, LOC103833351, LOC103833543, LOC103833563, LOC103833598, LOC103833628, LOC103833650, LOC103833658, LOC103833851, LOC103833932, LOC103833952, LOC103834015, LOC103834051, LOC103834053, LOC103834091, LOC103834111, LOC103834112, LOC103834269, LOC103834272, LOC103834273, LOC103834470, LOC103834508,
LOC103834742, LOC103834793, LOC103834808, LOC103834950, LOC103834974, LOC103835036, LOC103835038, LOC103835070, LOC103835206, LOC103835252, LOC103835279, LOC103835283, LOC103835317, LOC103835331, LOC103835423, LOC103835584, LOC103835741, LOC103835849, LOC103835854, LOC103835904, LOC103835916, LOC103835965, LOC103835967, LOC103836015, LOC103836021,
LOC103836022, LOC103836036, LOC103836037, LOC103836054, LOC103836130, LOC103836207, LOC103836326, LOC103836352, LOC103836364, LOC103836389, LOC103836451, LOC103836501, LOC103836537, LOC103836950, LOC103836983, LOC103836988, LOC103837012, LOC103837122, LOC103837163, LOC103837182, LOC103837219, LOC103837250, LOC103837261, LOC103837292, LOC103837300,
LOC103837305, LOC103837316, LOC103837355, LOC103837537, LOC103837613, LOC103837614, LOC103837659, LOC103837703, LOC103837721, LOC103837891, LOC103837914, LOC103837919, LOC103838012, LOC103838034, LOC103838053, LOC103838107, LOC103838157, LOC103838206, LOC103838237, LOC103838316, LOC103838321, LOC103838330, LOC103838331, LOC103838413, LOC103838494,
LOC103838518, LOC103838532, LOC103838571, LOC103838578, LOC103838646, LOC103838693, LOC103838823, LOC103839173, LOC103839182, LOC103839193, LOC103839304, LOC103839351, LOC103839358, LOC103839399, LOC103839514, LOC103839517, LOC103839525, LOC103839555, LOC103839608, LOC103839670, LOC103839772, LOC103839937, LOC103839960, LOC103839976, LOC103840005,
LOC103840052, LOC103840064, LOC103840105, LOC103840166, LOC103840205, LOC103840303, LOC103840304, LOC103840394, LOC103840502, LOC103840576, LOC103840631, LOC103840632, LOC103840638, LOC103840664, LOC103840666, LOC103840712, LOC103840725, LOC103840734, LOC103840750, LOC103840900, LOC103841055, LOC103841056, LOC103841071, LOC103841136, LOC103841163,
LOC103841169, LOC103841199, LOC103841290, LOC103841301, LOC103841302, LOC103841409, LOC103841486, LOC103841489, LOC103841494, LOC103841495, LOC103841553, LOC103841679, LOC103841805, LOC103841834, LOC103841868, LOC103841882, LOC103841889, LOC103841936, LOC103841937, LOC103841957, LOC103841967, LOC103842073, LOC103842160, LOC103842198, LOC103842251,
LOC103842315, LOC103842339, LOC103842351, LOC103842470, LOC103842500, LOC103842576, LOC103842645, LOC103842739, LOC103842740, LOC103842742, LOC103842837, LOC103842838, LOC103842861, LOC103842862, LOC103842863, LOC103842865, LOC103842896, LOC103842944, LOC103842961, LOC103842969, LOC103842978, LOC103843010, LOC103843034, LOC103843037, LOC103843105,
LOC103843130, LOC103843146, LOC103843189, LOC103843209, LOC103843240, LOC103843245, LOC103843347, LOC103843387, LOC103843416, LOC103843462, LOC103843466, LOC103843523, LOC103843534, LOC103843554, LOC103843556, LOC103843689, LOC103843693, LOC103843697, LOC103843701, LOC103843726, LOC103843761, LOC103843784, LOC103843785, LOC103843788, LOC103843870,
LOC103843922, LOC103843962, LOC103843966, LOC103843969, LOC103843972, LOC103843974, LOC103844004, LOC103844024, LOC103844032, LOC103844048, LOC103844049, LOC103844050, LOC103844111, LOC103844112, LOC103844158, LOC103844160, LOC103844208, LOC103844388, LOC103844449, LOC103844460, LOC103844544, LOC103844552, LOC103844583, LOC103844669, LOC103844781,
LOC103844785, LOC103844798, LOC103844936, LOC103844938, LOC103844958, LOC103845032, LOC103845070, LOC103845077, LOC103845215, LOC103845227, LOC103845395, LOC103845513, LOC103845517, LOC103845570, LOC103845765, LOC103845896, LOC103845900, LOC103845921, LOC103845927, LOC103846143, LOC103846177, LOC103846271, LOC103846377, LOC103846398, LOC103846411,
LOC103846471, LOC103846481, LOC103846518, LOC103846522, LOC103846532, LOC103846605, LOC103846606, LOC103846736, LOC103846883, LOC103846886, LOC103846927, LOC103847061, LOC103847101, LOC103847106, LOC103847328, LOC103847331, LOC103847348, LOC103847389, LOC103847415, LOC103847420, LOC103847460, LOC103847463, LOC103847787, LOC103847805, LOC103848315,
LOC103848328, LOC103848358, LOC103848397, LOC103848465, LOC103848475, LOC103848572, LOC103848587, LOC103848594, LOC103848606, LOC103848716, LOC103848735, LOC103848856, LOC103848923, LOC103849104, LOC103849383, LOC103849438, LOC103849548, LOC103849623, LOC103849638, LOC103849881, LOC103850045, LOC103850070, LOC103850121, LOC103850125, LOC103850158,
LOC103850161, LOC103850258, LOC103850297, LOC103850304, LOC103850316, LOC103850349, LOC103850399, LOC103850408, LOC103850410, LOC103850442, LOC103850455, LOC103850462, LOC103850588, LOC103850589, LOC103850639, LOC103850658, LOC103850805, LOC103850852, LOC103850869, LOC103850908, LOC103851032, LOC103851265, LOC103851293, LOC103851302, LOC103851321,
LOC103851521, LOC103851530, LOC103851577, LOC103851607, LOC103851626, LOC103851658, LOC103851662, LOC103851678, LOC103851817, LOC103851934, LOC103851975, LOC103852017, LOC103852025, LOC103852112, LOC103852158, LOC103852198, LOC103852224, LOC103852387, LOC103852449, LOC103852483, LOC103852548, LOC103852559, LOC103852661, LOC103852679, LOC103852733,
LOC103852804, LOC103852857, LOC103852866, LOC103852917, LOC103853008, LOC103853020, LOC103853100, LOC103853146, LOC103853261, LOC103853361, LOC103853464, LOC103853559, LOC103853577, LOC103853677, LOC103853805, LOC103853807, LOC103853836, LOC103853930, LOC103854023, LOC103854028, LOC103854172, LOC103854283, LOC103854501, LOC103854503, LOC103854532,
LOC103854533, LOC103854537, LOC103854770, LOC103854806, LOC103854932, LOC103855005, LOC103855065, LOC103855081, LOC103855182, LOC103855225, LOC103855228, LOC103855272, LOC103855299, LOC103855312, LOC103855420, LOC103855464, LOC103855628, LOC103855644, LOC103855656, LOC103855657, LOC103855738, LOC103855779, LOC103855850, LOC103855869, LOC103855949,
LOC103855985, LOC103856052, LOC103856137, LOC103856153, LOC103856181, LOC103856259, LOC103856315, LOC103856316, LOC103856479, LOC103856518, LOC103856551, LOC103856575, LOC103856576, LOC103856609, LOC103856616, LOC103856720, LOC103856721, LOC103856737, LOC103856805, LOC103856812, LOC103856845, LOC103856909, LOC103856914, LOC103856961, LOC103856977,
LOC103857073, LOC103857121, LOC103857149, LOC103857193, LOC103857257, LOC103857449, LOC103857487, LOC103857525, LOC103857542, LOC103857593, LOC103857597, LOC103857715, LOC103857852, LOC103857881, LOC103857888, LOC103857897, LOC103857914, LOC103857952, LOC103857957, LOC103857982, LOC103858009, LOC103858018, LOC103858101, LOC103858132, LOC103858152,
LOC103858176, LOC103858226, LOC103858315, LOC103858351, LOC103858437, LOC103858516, LOC103858539, LOC103858658, LOC103858720, LOC103858782, LOC103858785, LOC103858860, LOC103858862, LOC103858877, LOC103858885, LOC103858887, LOC103858903, LOC103858989, LOC103859033, LOC103859059, LOC103859060, LOC103859118, LOC103859175, LOC103859207, LOC103859209,
LOC103859210, LOC103859298, LOC103859354, LOC103859431, LOC103859493, LOC103859555, LOC103859556, LOC103859616, LOC103859683, LOC103859684, LOC103859690, LOC103859774, LOC103859822, LOC103859920, LOC103859933, LOC103859934, LOC103859939, LOC103859947, LOC103860026, LOC103860094, LOC103860096, LOC103860109, LOC103860131, LOC103860137, LOC103860192,
LOC103860247, LOC103860268, LOC103860368, LOC103860372, LOC103860408, LOC103860424, LOC103860425, LOC103860478, LOC103860481, LOC103860503, LOC103860512, LOC103860530, LOC103860566, LOC103860568, LOC103860643, LOC103860750, LOC103860795, LOC103860967, LOC103860987, LOC103861034, LOC103861215, LOC103861229, LOC103861282, LOC103861304, LOC103861341,
LOC103861363, LOC103861398, LOC103861399, LOC103861434, LOC103861482, LOC103861492, LOC103861565, LOC103861593, LOC103861647, LOC103861787, LOC103861834, LOC103861888, LOC103861896, LOC103861900, LOC103861973, LOC103862190, LOC103862233, LOC103862290, LOC103862309, LOC103862449, LOC103862456, LOC103862457, LOC103862526, LOC103862536, LOC103862711,
LOC103862831, LOC103862849, LOC103862855, LOC103862893, LOC103863031, LOC103863085, LOC103863114, LOC103863138, LOC103863165, LOC103863312, LOC103863372, LOC103863379, LOC103863385, LOC103863395, LOC103863411, LOC103863413, LOC103863457, LOC103863503, LOC103863518, LOC103863534, LOC103863663, LOC103863665, LOC103863685, LOC103863803, LOC103863856,
LOC103863872, LOC103863880, LOC103863886, LOC103864004, LOC103864054, LOC103864073, LOC103864161, LOC103864194, LOC103864449, LOC103864495, LOC103864885, LOC103864914, LOC103864966, LOC103865029, LOC103865054, LOC103865146, LOC103865176, LOC103865178, LOC103865266, LOC103865320, LOC103865691, LOC103865707, LOC103865759, LOC103865782, LOC103866066,
LOC103866106, LOC103866137, LOC103866138, LOC103866191, LOC103866278, LOC103866294, LOC103866317, LOC103866319, LOC103866332, LOC103866408, LOC103866451, LOC103866495, LOC103866578, LOC103866627, LOC103866656, LOC103866742, LOC103866753, LOC103866773, LOC103866845, LOC103866858, LOC103866875, LOC103866918, LOC103866973, LOC103866989, LOC103867030,
LOC103867182, LOC103867213, LOC103867230, LOC103867323, LOC103867460, LOC103867536, LOC103867625, LOC103867646, LOC103867758, LOC103867780, LOC103867798, LOC103867820, LOC103867852, LOC103867876, LOC103867881, LOC103867904, LOC103867950, LOC103868077, LOC103868083, LOC103868158, LOC103868176, LOC103868300, LOC103868405, LOC103868473, LOC103868546,
LOC103868642, LOC103868771, LOC103868972, LOC103869010, LOC103869153, LOC103869158, LOC103869249, LOC103869251, LOC103869324, LOC103869333, LOC103869374, LOC103869391, LOC103869513, LOC103869563, LOC103869628, LOC103869910, LOC103870018, LOC103870024, LOC103870060, LOC103870197, LOC103870218, LOC103870261, LOC103870262, LOC103870283, LOC103870316,
LOC103870351, LOC103870367, LOC103870535, LOC103870543, LOC103870636, LOC103870661, LOC103870738, LOC103870827, LOC103870851, LOC103870960, LOC103870961, LOC103871000, LOC103871040, LOC103871099, LOC103871101, LOC103871157, LOC103871229, LOC103871251, LOC103871255, LOC103871400, LOC103871493, LOC103871706, LOC103871727, LOC103871768, LOC103871770,
LOC103871822, LOC103871908, LOC103871926, LOC103871996, LOC103872035, LOC103872175, LOC103872242, LOC103872319, LOC103872322, LOC103872348, LOC103872374, LOC103872451, LOC103872512, LOC103872550, LOC103872566, LOC103872714, LOC103872729, LOC103872813, LOC103872950, LOC103873118, LOC103873120, LOC103873129, LOC103873165, LOC103873217, LOC103873254,
LOC103873260, LOC103873369, LOC103873370, LOC103873492, LOC103873574, LOC103873582, LOC103873667, LOC103873831, LOC103873836, LOC103873914, LOC103873945, LOC103874009, LOC103874104, LOC103874136, LOC103874209, LOC103874283, LOC103874284, LOC103874354, LOC103874441, LOC103874556, LOC103874676, LOC103874770, LOC103874775, LOC103874808, LOC103874863,
LOC103874866, LOC103874975, LOC103875026, LOC103875032, LOC103875198, LOC103875247, LOC103875264, LOC103875265, LOC103875313, LOC103875362, LOC103875370, LOC103875417, TRNAG-UCC, TRNAI-UAU, TRNAK-CUU, TRNAN-GUU, TRNAP-UGG, TRNAS-AGA, TRNAS-GCU, TRNAS-UGA, TRNAV-UAC
